Guanine degradation in Enterococcus ureasiticus

Class: Purine metabolism. Proteins placed by automatic annotation (unreviewed entries).

Sub-pathway: xanthine from guanine
Step 1 of 1: guanine deaminase (EC 3.5.4.3). Genes: BCR21_02110 (A0A1E5GM76)
  guanine + H2O + H(+) = xanthine + NH4(+) [RHEA:14665]
